Organism: Euzebya pacifica. Proteins placed by automatic annotation (unreviewed entries).

Member: phosphoenolpyruvate guanylyltransferase (EC 2.7.7.105). Genes: fbiD (DVS28_a3473, A0A346Y101)
  phosphoenolpyruvate + GTP + H(+) = enolpyruvoyl-2-diphospho-5'-guanosine + diphosphate [RHEA:30519]

Pathway: coenzyme F420 biosynthesis (cofactor biosynthesis) in Euzebya pacifica.
